(R)-pantothenate biosynthesis in Luteibaculum oceani

Class: Cofactor biosynthesis. Proteins placed by automatic annotation (unreviewed entries).

Sub-pathway: (R)-pantoate from 3-methyl-2-oxobutanoate
Step 1 of 2: 3-methyl-2-oxobutanoate hydroxymethyltransferase (EC 2.1.2.11). Genes: panB (FRX97_07740, A0A5C6V0A8)
  (6R)-5,10-methylene-5,6,7,8-tetrahydrofolate + 3-methyl-2-oxobutanoate + H2O = 2-dehydropantoate + (6S)-5,6,7,8-tetrahydrofolate [RHEA:11824]

Sub-pathway: beta-alanine from L-aspartate
Step 1 of 1: aspartate 1-decarboxylase (EC 4.1.1.11). Genes: panD (FRX97_07110, A0A5C6V359)
  L-aspartate + H(+) = beta-alanine + CO2 [RHEA:19497]

Sub-pathway: (R)-pantothenate from (R)-pantoate and beta-alanine
Step 1 of 1: pantoate--beta-alanine ligase (AMP-forming) (EC 6.3.2.1). Genes: panC (FRX97_07105, A0A5C6V5M0)
  (R)-pantoate + beta-alanine + ATP = (R)-pantothenate + AMP + diphosphate + H(+) [RHEA:10912]
